Menaquinone biosynthesis in Jannaschia CCS1

Genome GCF_000013565.1 (Alphaproteobacteria); 5 of 12 orthologous groups present.

- MenH, 2-succinyl-6-hydroxy-2,4-cyclohexadiene-1-carboxylate synthase (COG0596; EC 4.2.99.20): JANN_RS00740 (WP_011453273.1, 282 aa), JANN_RS01520 (WP_044006206.1, 329 aa), JANN_RS02145 (WP_011453546.1, 319 aa), JANN_RS03400 (WP_011453795.1, 258 aa), JANN_RS05350 (WP_166486061.1, 253 aa), JANN_RS05595 (WP_011454226.1, 249 aa), JANN_RS08405 (WP_011454781.1, 277 aa), JANN_RS08425 (WP_011454785.1, 263 aa), JANN_RS08665 (WP_166486090.1, 403 aa), JANN_RS10580 (WP_011455210.1, 236 aa), JANN_RS11900 (WP_011455473.1, 314 aa), JANN_RS13290 (WP_011455741.1, 330 aa), JANN_RS13315 (WP_011455746.1, 314 aa), JANN_RS13325 (WP_011455748.1, 289 aa), JANN_RS14895 (WP_011456059.1, 264 aa), JANN_RS17420 (WP_011456555.1, 256 aa), JANN_RS17640 (WP_011456598.1, 409 aa), JANN_RS17930 (WP_011456657.1, 295 aa), JANN_RS20480 (WP_011457145.1, 294 aa), JANN_RS21095 (WP_011457267.1, 249 aa)
- MenE/FadK, O-succinylbenzoic acid-CoA ligase (COG0318; EC 6.2.1.26): JANN_RS03385 (WP_166486222.1, 555 aa), JANN_RS05860 (WP_011454275.1, 516 aa), JANN_RS06395 (WP_011454380.1, 573 aa), JANN_RS06775 (WP_011454458.1, 538 aa), JANN_RS07940 (WP_011454689.1, 494 aa), JANN_RS13275 (WP_084812494.1, 927 aa), JANN_RS14765 (WP_011456034.1, 629 aa), JANN_RS15100 (WP_011456100.1, 543 aa), JANN_RS15805 (WP_011456240.1, 485 aa)
- FadM, 1,4-dihydroxy-2-naphthoyl-CoA hydrolase (COG0824; EC 3.1.2.28): JANN_RS01745 (WP_011453468.1, 176 aa), JANN_RS03420 (WP_011453799.1, 143 aa), JANN_RS04925 (WP_011454094.1, 136 aa), JANN_RS06750 (WP_011454453.1, 133 aa), JANN_RS10000 (WP_011455094.1, 162 aa), JANN_RS19385 (WP_011456941.1, 466 aa), JANN_RS23380 (WP_011456262.1, 375 aa)
- Add, 6-amino-6-deoxyfutalosine deaminase (COG1816; EC 3.5.4.40): JANN_RS15125 (WP_011456105.1, 325 aa)
- MtnN, Futalosine hydrolase (COG0775; EC 3.2.2.26): JANN_RS01720 (WP_011453463.1, 494 aa), JANN_RS07785 (WP_011454658.1, 386 aa)
Not found in this genome: MenF (COG1169), MenD (COG1165), MenC (COG1441), MenB (COG0447), MenA (COG1575), MqnA (COG1427), MqnD (COG2107)
